One subsystem of AGORA2 Eubacterium pyruvativorans KHPC4, a genome-scale metabolic model of Eubacterium pyruvativorans KHPC4, version 2.01: 11 reactions and 10 genes.

1. adenylsuccinate lyase, EC 4.3.2.2
   N6-(1,2-Dicarboxyethyl)-AMP ⇌ AMP + Fumarate  (cytosol)
   Genes: BM268_RS09090

2. adenylosuccinate lyase, EC 4.3.2.2
   (S)-2-[5-Amino-1-(5-phospho-D-ribosyl)imidazole-4-carboxamido]succinate ⇌ 5-Amino-1-(5-Phospho-D-ribosyl)imidazole-4-carboxamide + Fumarate  (cytosol)
   Genes: BM268_RS09090

3. Phosphoribosylaminoimidazolecarboxamide Formyltransferase, EC 2.1.2.3
   10-Formyltetrahydrofolate + 5-Amino-1-(5-Phospho-D-ribosyl)imidazole-4-carboxamide ⇌ 5-Formamido-1-(5-phospho-D-ribosyl)imidazole-4-carboxamide + 5,6,7,8-Tetrahydrofolate  (cytosol)
   Genes: BM268_RS01115 and BM268_RS01115

4. IMP Cyclohydrolase, EC 2.1.2.3, 3.5.4.10
   Water + IMP ⇌ 5-Formamido-1-(5-phospho-D-ribosyl)imidazole-4-carboxamide  (cytosol)
   Genes: BM268_RS01115 and BM268_RS01115

5. Glutamine Phosphoribosyldiphosphate Amidotransferase, EC 2.4.2.14
   L-glutamine + Water + 5-Phospho-alpha-D-ribose 1-diphosphate → L-glutamate + Diphosphate + 5-Phospho-beta-D-ribosylamine  (cytosol)
   Genes: BM268_RS01135 or BM268_RS00855

6. phosphoribosylglycinamide synthetase, EC 6.3.4.13
   ATP + Glycine + 5-Phospho-beta-D-ribosylamine → ADP + N1-(5-Phospho-D-ribosyl)glycinamide + proton + hydrogenphosphate  (cytosol)
   Genes: BM268_RS01110

7. phosphoribosylglycinamide formyltransferase, irreversible, EC 2.1.2.2
   10-Formyltetrahydrofolate + N1-(5-Phospho-D-ribosyl)glycinamide → N2-Formyl-N1-(5-phospho-D-ribosyl)glycinamide + proton + 5,6,7,8-Tetrahydrofolate  (cytosol)
   Genes: BM268_RS01125

8. Phosphoribosylformylglycinamidine Synthase, EC 6.3.5.3
   ATP + N2-Formyl-N1-(5-phospho-D-ribosyl)glycinamide + L-glutamine + Water → ADP + 2-(Formamido)-N1-(5-phospho-D-ribosyl)acetamidine + L-glutamate + proton + hydrogenphosphate  (cytosol)
   Genes: BM268_RS01105 and BM268_RS01105 and unknown gene

9. phosphoribosylaminoimidazole synthase, EC 6.3.3.1
   ATP + 2-(Formamido)-N1-(5-phospho-D-ribosyl)acetamidine → ADP + 5-amino-1-(5-phospho-D-ribosyl)imidazole + 2 proton + hydrogenphosphate  (cytosol)
   Genes: BM268_RS01130

10. Phosphoribosylaminoimidazole carboxylase, EC 4.1.1.21
   5-amino-1-(5-phospho-D-ribosyl)imidazole + ATP + Bicarbonate → 5-amino-1-(5-phospho-D-ribosyl)imidazole-4-carboxylate + ADP + proton + hydrogenphosphate  (cytosol)
   Genes: BM268_RS01140 and unknown gene

11. phosphoribosylaminoimidazolesuccinocarboxamide synthase, EC 6.3.2.6
   5-amino-1-(5-phospho-D-ribosyl)imidazole-4-carboxylate + L-aspartate + ATP → (S)-2-[5-Amino-1-(5-phospho-D-ribosyl)imidazole-4-carboxamido]succinate + ADP + proton + hydrogenphosphate  (cytosol)
   Genes: BM268_RS00805

Subsystem: Purine synthesis